Organism: Flavobacterium oncorhynchi. Proteins placed by automatic annotation (unreviewed entries).

Sub-pathway: adenosylcobalamin from cob(II)yrinate a,c-diamide
Step 2 of 7: corrinoid adenosyltransferase (EC 2.5.1.17). Genes: B0A75_03575 (A0A226I7C2)
  2 cob(II)alamin + reduced [electron-transfer flavoprotein] + 2 ATP = 2 adenosylcob(III)alamin + 2 triphosphate + oxidized [electron-transfer flavoprotein] + 3 H(+) [RHEA:28671]
  2 cob(II)yrinate a,c diamide + reduced [electron-transfer flavoprotein] + 2 ATP = 2 adenosylcob(III)yrinate a,c-diamide + 2 triphosphate + oxidized [electron-transfer flavoprotein] + 3 H(+) [RHEA:11528]
Step 5 of 7: adenosylcobinamide-phosphate guanylyltransferase (EC 2.7.7.62); adenosylcobinamide kinase (EC 2.7.1.156). Genes: B0A75_10175 (A0A226I126)
  adenosylcob(III)inamide phosphate + GTP + H(+) = adenosylcob(III)inamide-GDP + diphosphate [RHEA:22712]
  adenosylcob(III)inamide + GTP = adenosylcob(III)inamide phosphate + GDP + H(+) [RHEA:15765]
  adenosylcob(III)inamide + ATP = adenosylcob(III)inamide phosphate + ADP + H(+) [RHEA:15769]
Step 7 of 7: adenosylcobinamide-GDP ribazoletransferase (EC 2.7.8.26). Genes: cobS (B0A75_10165, A0A226I156)
  alpha-ribazole 5'-phosphate + adenosylcob(III)inamide-GDP = adenosylcob(III)alamin 5'-phosphate + GMP + H(+) [RHEA:23560]
  alpha-ribazole + adenosylcob(III)inamide-GDP = adenosylcob(III)alamin + GMP + H(+) [RHEA:16049]

Pathway: adenosylcobalamin biosynthesis (cofactor biosynthesis) in Flavobacterium oncorhynchi.
